UDP-N-acetyl-alpha-D-glucosamine biosynthesis in Pararhodospirillum oryzae

Class: Nucleotide-sugar biosynthesis. Proteins placed by automatic annotation (unreviewed entries).

Sub-pathway: UDP-N-acetyl-alpha-D-glucosamine from N-acetyl-alpha-D-glucosamine 1-phosphate
Step 1 of 1: UDP-N-acetylglucosamine diphosphorylase (EC 2.7.7.23); glucosamine-1-phosphate N-acetyltransferase (EC 2.3.1.157). Genes: glmU (ROR02_09000, A0A512H5M1)
  N-acetyl-alpha-D-glucosamine 1-phosphate + UTP + H(+) = UDP-N-acetyl-alpha-D-glucosamine + diphosphate [RHEA:13509]
  alpha-D-glucosamine 1-phosphate + acetyl-CoA = N-acetyl-alpha-D-glucosamine 1-phosphate + CoA + H(+) [RHEA:13725]
